1-deoxy-D-xylulose 5-phosphate biosynthesis in Hydrogenophaga intermedia

Class: Metabolic intermediate biosynthesis. Proteins placed by automatic annotation (unreviewed entries).

Sub-pathway: 1-deoxy-D-xylulose 5-phosphate from D-glyceraldehyde 3-phosphate and pyruvate
Step 1 of 1: 1-deoxy-D-xylulose-5-phosphate synthase (EC 2.2.1.7). Genes: dxs (BN948_01356, A0A1L1PAF0)
  D-glyceraldehyde 3-phosphate + pyruvate + H(+) = 1-deoxy-D-xylulose 5-phosphate + CO2 [RHEA:12605]
